A KEGG organism pathway
Organism: Macrococcus equipercicus (Prokaryotes > Bacteria > Bacilli > Macrococcus)
Genes are placed on KEGG's reference pathway by orthology. The organism may not use every step.
Only part of this genome's gene assignments is listed here.

[Reactions]
* 15-cis-Phytoene => all-trans-Phytofluene. 15-cis-Phytoene + Acceptor <=> all-trans-Phytofluene + Reduced acceptor (R09692, EC 1.3.99.28, 1.3.99.29, 1.3.99.31). Catalysed by phytoene desaturase: crtI (KFV11_00685).
* all-trans-Phytofluene => all-trans-zeta-Carotene. all-trans-Phytofluene + Acceptor <=> all-trans-zeta-Carotene + Reduced acceptor (R04787, EC 1.3.99.28, 1.3.99.29, 1.3.99.31). Catalysed by phytoene desaturase: crtI.
* all-trans-zeta-Carotene => all-trans-Neurosporene. all-trans-zeta-Carotene + Reduced acceptor + Oxygen <=> all-trans-Neurosporene + 2 H2O + Acceptor (R04798, EC 1.3.99.26, 1.3.99.28, 1.3.99.31). Catalysed by phytoene desaturase: crtI.
* all-trans-Neurosporene => Lycopene. all-trans-Neurosporene + Reduced acceptor + Oxygen <=> Lycopene + Acceptor + 2 H2O (R04800, EC 1.3.99.26, 1.3.99.31). Catalysed by phytoene desaturase: crtI.
* trans,trans-Farnesyl diphosphate => Presqualene diphosphate. 2 trans,trans-Farnesyl diphosphate <=> Diphosphate + Presqualene diphosphate (R00702, EC 2.5.1.96). Catalysed by 4,4'-diapophytoene synthase: KFV11_00690.
* Presqualene diphosphate => 4,4'-Diapophytoene. Presqualene diphosphate <=> 4,4'-Diapophytoene + Diphosphate (R09793, EC 2.5.1.96). Catalysed by 4,4'-diapophytoene synthase: KFV11_00690.
* 4,4'-Diaponeurosporen-4-al => 4,4'-Diaponeurosporenic acid. 4,4'-Diaponeurosporen-4-al + Reduced acceptor + Oxygen <=> 4,4'-Diaponeurosporenic acid + Acceptor + H2O (R09728, EC 1.2.99.-). Catalysed by 4,4'-diapolycopenoate synthase / 4,4'-diaponeurosporenal dehydrogenase: KFV11_09435; diapolycopene oxygenase: crtI (KFV11_00695).
* 4,4'-Diaponeurosporene => 4,4'-Diaponeurosporenic acid. 4,4'-Diaponeurosporene + 3 Reduced acceptor + 3 Oxygen <=> 4,4'-Diaponeurosporenic acid + 3 Acceptor + 4 H2O (R07654). Catalysed by diapolycopene oxygenase: crtI.
* 4,4'-Diapolycopene => 4,4'-Diapolycopenedial. 4,4'-Diapolycopene + 4 Reduced acceptor + 4 Oxygen <=> 4,4'-Diapolycopenedial + 4 Acceptor + 6 H2O (R09671, EC 1.14.99.44). Catalysed by diapolycopene oxygenase: crtI.
* 4,4'-Diapolycopenedial => 4,4'-Diapolycopene-4,4'-dioate. 4,4'-Diapolycopenedial + 2 H2O + 2 Acceptor <=> 4,4'-Diapolycopene-4,4'-dioate + 2 Reduced acceptor (R11914, EC 1.2.99.10). Catalysed by 4,4'-diapolycopenoate synthase / 4,4'-diaponeurosporenal dehydrogenase: KFV11_09435.

Name of this pathway: Carotenoid biosynthesis - Macrococcus equipercicus
KEGG pathway mequ00906
Class: Metabolism > Metabolism of terpenoids and polyketides
